Protein glycosylation in Streptosporangium saharense

Class: Protein modification. Proteins placed by automatic annotation (unreviewed entries).

Other members. Genes: FHS44_004913 (A0A7W7QQE9), FHS44_004911 (A0A7W7VPB7)
